Glycolysis / Gluconeogenesis in Amphibacillus xylanus NBRC 15112
Subsystem of EMBL GEMs Amphibacillus xylanus NBRC 15112, a genome-scale metabolic model of Amphibacillus xylanus NBRC 15112. It holds 16 reactions and 21 genes.
The model file names no subsystems; reactions are grouped by the subsystem or pathway that their identifiers have in BiGG, VMH, KEGG or MetaCyc, so a group may be only a fragment of its pathway.

1. Enolase (ENO), EC 4.2.1.11
   D-Glycerate 2-phosphate <=> H2O + Phosphoenolpyruvate  (cytosol)
   Genes: WP_015010555.1

2. Pyruvate kinase (PYK), EC 2.7.1.40
   ADP + H+ + Phosphoenolpyruvate => ATP + Pyruvate  (cytosol)
   Genes: WP_015009668.1

3. Pyruvate dehydrogenase (PDH), EC 2.3.1.12
   Coenzyme A + Nicotinamide adenine dinucleotide + Pyruvate => Acetyl-CoA + CO2 + Nicotinamide adenine dinucleotide - reduced  (cytosol)
   Genes: (WP_015010346.1 and WP_015010347.1 and WP_015010348.1) or (WP_015010346.1 and WP_015010347.1 and WP_015010348.1 and WP_015010349.1)

4. Glycine-cleavage complex (GCCc), EC 1.8.1.4
   Nicotinamide adenine dinucleotide + Dihydrolipolprotein => H+ + Nicotinamide adenine dinucleotide - reduced + Lipoylprotein  (cytosol)
   Genes: WP_015009923.1 or WP_015010346.1

5. Phosphoglycerate mutase (PGM), EC 5.4.2.12
   D-Glycerate 2-phosphate <=> 3-Phospho-D-glycerate  (cytosol)
   Genes: WP_015010075.1 or WP_015011012.1

6. Phosphoglycerate kinase (PGK), EC 2.7.2.3
   3-Phospho-D-glycerate + ATP <=> 3-Phospho-D-glyceroyl phosphate + ADP  (cytosol)
   Genes: WP_015010558.1

7. Glyceraldehyde-3-phosphate dehydrogenase (GAPD), EC 1.2.1.59
   Glyceraldehyde 3-phosphate + Nicotinamide adenine dinucleotide + Phosphate <=> 3-Phospho-D-glyceroyl phosphate + H+ + Nicotinamide adenine dinucleotide - reduced  (cytosol)
   Genes: WP_015010559.1

8. Fructose-bisphosphate aldolase (FBA), EC 4.1.2.13
   D-Fructose 1,6-bisphosphate <=> Dihydroxyacetone phosphate + Glyceraldehyde 3-phosphate  (cytosol)
   Genes: WP_015010783.1

9. Triose-phosphate isomerase (TPI), EC 5.3.1.1
   Dihydroxyacetone phosphate <=> Glyceraldehyde 3-phosphate  (cytosol)
   Genes: WP_015010557.1

10. Glucose-6-phosphate phosphatase (G6PP), EC 3.1.3.9
   D-Glucose 6-phosphate + H2O => D-Glucose + Phosphate  (cytosol)
   Genes: WP_015009364.1

11. Hexokinase (D-glucose:ATP) (HEX1), EC 2.7.1.2
   ATP + D-Glucose => ADP + D-Glucose 6-phosphate + H+  (cytosol)
   Genes: WP_015009401.1 or WP_015009879.1 or WP_015010846.1

12. Glucose-6-phosphate isomerase (PGI), EC 5.3.1.9
   D-Glucose 6-phosphate <=> D-Fructose 6-phosphate  (cytosol)
   Genes: WP_015009591.1

13. Phosphofructokinase (PFK), EC 2.7.1.11
   ATP + D-Fructose 6-phosphate => ADP + D-Fructose 1,6-bisphosphate + H+  (cytosol)
   Genes: WP_015009667.1 or WP_015010667.1

14. Glycogen phosphorylase (GLCP)
   Glycogen + Phosphate => D-Glucose 1-phosphate  (cytosol)

15. Glucose-1-phosphate adenylyltransferase (GLGC), EC 2.7.7.27
   ATP + D-Glucose 1-phosphate + H+ => ADPglucose + Diphosphate  (cytosol)
   Genes: WP_015010728.1

16. Glycogen synthase (ADPGlc) (GLCS1), EC 2.4.1.21
   ADPglucose => ADP + Glycogen + H+  (cytosol)